EMBL GEMs Spirochaeta thermophila DSM 6578: Folate Metabolism
Organism: Spirochaeta thermophila DSM 6578
11 reactions and 5 genes.
The model file names no subsystems; reactions are grouped by the subsystem or pathway that their identifiers have in BiGG, VMH, KEGG or MetaCyc, so a group may be only a fragment of its pathway.

1. Alkaline phosphatase  Dihydroneopterin, EC 3.1.3.1
   2-Amino-4-hydroxy-6-(erythro-1,2,3-trihydroxypropyl)dihydropteridine triphosphate + 3 H2O → Dihydroneopterin + 2 H+ + 3 Phosphate  (cytosol)
   Genes: WP_014624874.1

2. Glycolaldehyde dehydrogenase, EC 1.2.1.21
   Glycolaldehyde + H2O + NAD+ → Glycolate + 2 H+ + NADH  (cytosol)

3. 2-amino-4-hydroxy-6-hydroxymethyldihydropteridine diphosphokinase
   ATP + 2 Amino 4 hydroxy 6 hydroxymethyl 7 8 dihydropteridine → AMP + H+ + 2 Amino 4 hydroxy 6 hydroxymethyl 7 8 dihydropteridine diphosphate  (cytosol)

4. Dihydropteroate synthase, EC 2.5.1.15
   4-Aminobenzoate + 2 Amino 4 hydroxy 6 hydroxymethyl 7 8 dihydropteridine diphosphate → Dihydropteroate + Diphosphate  (cytosol)
   Genes: WP_014625463.1

5. Methylenetetrahydrofolate dehydrogenase (NADP), EC 1.5.1.5
   5,10-Methylenetetrahydrofolate + NADP+ ⇌ 5,10-Methenyltetrahydrofolate + NADPH  (cytosol)
   Genes: WP_014624646.1

6. Methenyltetrahydrofolate cyclohydrolase, EC 3.5.4.9
   H2O + 5,10-Methenyltetrahydrofolate ⇌ 10-Formyltetrahydrofolate + H+  (cytosol)
   Genes: WP_014624646.1

7. Formyltetrahydrofolate deformylase, EC 3.5.1.10
   10-Formyltetrahydrofolate + H2O → Formate + H+ + 5,6,7,8-Tetrahydrofolate  (cytosol)
   Genes: WP_014625305.1

8. Methylenetetrahydrofolate dehydrogenase  NAD, EC 1.5.1.15
   5,10-Methylenetetrahydrofolate + NAD+ → 5,10-Methenyltetrahydrofolate + NADH  (cytosol)
   Genes: WP_014624646.1

9. 5,10-methylenetetrahydrofolate reductase (NADH), EC 1.5.1.20
   2 H+ + 5,10-Methylenetetrahydrofolate + NADH → 5-Methyltetrahydrofolate + NAD+  (cytosol)
   Genes: WP_014625768.1

10. 5,10-methylenetetrahydrofolate reductase (NADH), EC 1.5.1.20
   H+ + 5,10-Methylenetetrahydrofolate + NADH → 5-Methyltetrahydrofolate + NAD+  (cytosol)
   Genes: WP_014625768.1

11. 5 10 methylenetetrahydrofolatereductase  NADPH, EC 1.5.1.20
   2 H+ + 5,10-Methylenetetrahydrofolate + NADPH → 5-Methyltetrahydrofolate + NADP+  (cytosol)
   Genes: WP_014625768.1

Genes: WP_014624874.1, WP_014625463.1, WP_014625305.1, WP_014624646.1, WP_014625768.1